Trehalose biosynthesis in Neoroseomonas alkaliterrae

Class: Glycan biosynthesis. Proteins placed by automatic annotation (unreviewed entries).

Member: trehalose-phosphatase (EC 3.1.3.12). Genes: FHS88_002095 (A0A840XTI0)
  alpha,alpha-trehalose 6-phosphate + H2O = alpha,alpha-trehalose + phosphate [RHEA:23420]
